Organism: Phyllostachys edulis
Source: MapMan bin assignment (PLAZA 5.0)

Genes assigned to this bin (16):
PH02Gene32426, PH02Gene35538, PH02Gene49043, PH02Gene17818, PH02Gene46788, PH02Gene37611, PH02Gene45890, PH02Gene14363, PH02Gene44417, PH02Gene06949, PH02Gene22439, PH02Gene06948, PH02Gene00833, PH02Gene41853, PH02Gene03190, PH02Gene31023

MapMan bin: RNA biosynthesis > transcriptional regulation > NIN-like  transcription factor superfamily > transcription factor (NLP)
Identifier: 15.5.6.2
Parent bin: RNA biosynthesis > transcriptional regulation > NIN-like  transcription factor superfamily
